(R)-mevalonate degradation in Flavobacterium rivulicola

Class: Metabolic intermediate metabolism. Proteins placed by automatic annotation (unreviewed entries).

Sub-pathway: (S)-3-hydroxy-3-methylglutaryl-CoA from (R)-mevalonate
Step 1 of 1: hydroxymethylglutaryl-CoA reductase (EC 1.1.1.88). Genes: HKT18_00550 (A0A7Y3R686)
  (R)-mevalonate + 2 NAD(+) + CoA = (3S)-3-hydroxy-3-methylglutaryl-CoA + 2 NADH + 2 H(+) [RHEA:14833]
